Organism: Ephemerocybe angulata. Proteins placed by automatic annotation (unreviewed entries).

Sub-pathway: S-adenosyl-L-methionine from L-methionine
Step 1 of 1: methionine adenosyltransferase (EC 2.5.1.6). Genes: D9611_004945 (A0A8H5B3B7), DFP72DRAFT_873683 (A0A8H6IE28)
  L-methionine + ATP + H2O = S-adenosyl-L-methionine + phosphate + diphosphate [RHEA:21080]

Not placed at a step:
Other members. Genes: D9611_007193 (A0A8H5EW50), DFP72DRAFT_1018595 (A0A8H6HCV4), DFP72DRAFT_974343 (A0A8H6HE77)

Pathway: S-adenosyl-L-methionine biosynthesis (amino-acid biosynthesis) in Ephemerocybe angulata.
